# External stimuli response > temperature > sensing and signalling > temperature sensor protein (PHY-B)

Organism: Allium sativum
Source: MapMan bin assignment (PLAZA 5.0)

Genes assigned to this bin (1):
- Asa0G04811

Identifier: 26.4.1.2
Parent bin: External stimuli response > temperature > sensing and signalling
